Organism: Ananas comosus
Source: MapMan bin assignment (PLAZA 5.0)

Genes assigned to this bin (1):
- Aco012762

MapMan bin: Coenzyme metabolism > iron-sulfur cluster assembly machinery > mitochondrial ISC system > assembly phase > scaffold protein (ISU)
Identifier: 7.11.2.1.2
Parent bin: Coenzyme metabolism > iron-sulfur cluster assembly machinery > mitochondrial ISC system > assembly phase
